MapMan bin: Protein homeostasis > proteolysis > metallopeptidase activities > M16 families > peptidase (PQQL-like)
Species: Ananas comosus
Database: MapMan bin assignment (PLAZA 5.0)
Identifier: 19.4.5.4.1
Parent bin: Protein homeostasis > proteolysis > metallopeptidase activities > M16 families

Genes assigned to this bin (2):
- Aco005844
- Aco024738
